Organism: Synechococcus elongatus PCC 7942
Source: SynelCyc 26.5
This pathway was predicted computationally in this organism.

Reaction steps:
1. H+ + L-citrulline + phosphate <=> L-ornithine + carbamoyl phosphate (EC 2.1.3.3)
   enzyme: ornithine carbamoyltransferase, encoded by argF (SYNPCC7942_2514); located in cytosol
2. 2 H+ + carbamoyl phosphate + ADP => ammonium + CO2 + ATP (EC 2.7.2.2)
   no enzyme is linked to this step in the database

Genes (1): argF

This is the pathway L-citrulline degradation

Identifier: CITRULLINE-DEG-PWY
Pathway class: Other Amino Acid Degradation
Evidence: computational
